# Sphingolipid metabolism - Caldicellulosiruptor morganii
KEGG pathway cmor00600
Organism: Caldicellulosiruptor morganii (Prokaryotes > Bacteria > other Bacillota > Caldicellulosiruptor)
Genes are placed on KEGG's reference pathway by orthology. The organism may not use every step.
Class: Metabolism > Lipid metabolism

Reactions:
Digalactosylceramide => Galactosylceramide. Digalactosylceramide + H2O <=> Galactosylceramide + D-Galactose (R04019, EC 3.2.1.22). Catalysed by alpha-galactosidase: OTK00_000381.
Glucosylceramide => N-Acylsphingosine. Glucosylceramide + H2O <=> D-Glucose + N-Acylsphingosine (R01498, EC 3.2.1.45). Catalysed by glucosylceramidase: OTK00_002326.
Lactosylceramide => Glucosylceramide. Lactosylceramide + H2O <=> Glucosylceramide + D-Galactose (R03355, EC 3.2.1.23). Catalysed by beta-galactosidase: OTK00_001726.
alpha-D-Galactosyl-(1->4)-beta-D-galactosyl-(1->4)-beta-D-glucosyl-(1<->1)-ceramide => Lactosylceramide. alpha-D-Galactosyl-(1->4)-beta-D-galactosyl-(1->4)-beta-D-glucosyl-(1<->1)-ceramide + H2O <=> D-Galactose + Lactosylceramide (R03618, EC 3.2.1.22). Catalysed by alpha-galactosidase: OTK00_000381.
D-Glucosylsphingosine => Sphingosine. D-Glucosylsphingosine + H2O <=> D-Glucose + Sphingosine (R13178, EC 3.2.1.45). Catalysed by glucosylceramidase: OTK00_002326.
